Organism: Paludifilum halophilum. Proteins placed by automatic annotation (unreviewed entries).

Sub-pathway: IMP from 5-formamido-1-(5-phospho-D-ribosyl)imidazole-4-carboxamide
Step 1 of 1: IMP cyclohydrolase (EC 3.5.4.10); phosphoribosylaminoimidazolecarboxamide formyltransferase (EC 2.1.2.3). Genes: purH (CHM34_11640, A0A235B6D0)
  IMP + H2O = 5-formamido-1-(5-phospho-D-ribosyl)imidazole-4-carboxamide [RHEA:18445]
  (6R)-10-formyltetrahydrofolate + 5-amino-1-(5-phospho-beta-D-ribosyl)imidazole-4-carboxamide = 5-formamido-1-(5-phospho-D-ribosyl)imidazole-4-carboxamide + (6S)-5,6,7,8-tetrahydrofolate [RHEA:22192]

Sub-pathway: N(1)-(5-phospho-D-ribosyl)glycinamide from 5-phospho-alpha-D-ribose 1-diphosphate
Step 1 of 2: amidophosphoribosyltransferase (EC 2.4.2.14). Genes: purF (CHM34_11655, A0A235B5M9)
  5-phospho-beta-D-ribosylamine + L-glutamate + diphosphate = 5-phospho-alpha-D-ribose 1-diphosphate + L-glutamine + H2O [RHEA:14905]
Step 2 of 2: phosphoribosylamine--glycine ligase (EC 6.3.4.13). Genes: purD (CHM34_11630, A0A235B6M4)
  5-phospho-beta-D-ribosylamine + glycine + ATP = N(1)-(5-phospho-beta-D-ribosyl)glycinamide + ADP + phosphate + H(+) [RHEA:17453]

Sub-pathway: N(2)-formyl-N(1)-(5-phospho-D-ribosyl)glycinamide from N(1)-(5-phospho-D-ribosyl)glycinamide (10-formyl THF route)
Step 1 of 1: phosphoribosylglycinamide formyltransferase 1 (EC 2.1.2.2). Genes: purN (CHM34_11645, A0A235B5F4)
  N(1)-(5-phospho-beta-D-ribosyl)glycinamide + (6R)-10-formyltetrahydrofolate = N(2)-formyl-N(1)-(5-phospho-beta-D-ribosyl)glycinamide + (6S)-5,6,7,8-tetrahydrofolate + H(+) [RHEA:15053]

Sub-pathway: 5-amino-1-(5-phospho-D-ribosyl)imidazole from N(2)-formyl-N(1)-(5-phospho-D-ribosyl)glycinamide
Step 1 of 2: phosphoribosylformylglycinamidine synthase (EC 6.3.5.3). Genes: purL (CHM34_11660, A0A235B5H1), purS (CHM34_11670, A0A235B7H0)
  N(2)-formyl-N(1)-(5-phospho-beta-D-ribosyl)glycinamide + L-glutamine + ATP + H2O = 2-formamido-N(1)-(5-O-phospho-beta-D-ribosyl)acetamidine + L-glutamate + ADP + phosphate + H(+) [RHEA:17129]
Step 1 of 2: phosphoribosylformylglycinamidine synthase (EC 6.3.5.3); glutaminase (EC 3.5.1.2). Genes: purQ (CHM34_11665, A0A235B5H2)
  N(2)-formyl-N(1)-(5-phospho-beta-D-ribosyl)glycinamide + L-glutamine + ATP + H2O = 2-formamido-N(1)-(5-O-phospho-beta-D-ribosyl)acetamidine + L-glutamate + ADP + phosphate + H(+) [RHEA:17129]
  L-glutamine + H2O = L-glutamate + NH4(+) [RHEA:15889]
Step 2 of 2: phosphoribosylformylglycinamidine cyclo-ligase (EC 6.3.3.1). Genes: purM (CHM34_11650, A0A235B5N2)
  2-formamido-N(1)-(5-O-phospho-beta-D-ribosyl)acetamidine + ATP = 5-amino-1-(5-phospho-beta-D-ribosyl)imidazole + ADP + phosphate + H(+) [RHEA:23032]

Sub-pathway: 5-amino-1-(5-phospho-D-ribosyl)imidazole-4-carboxylate from 5-amino-1-(5-phospho-D-ribosyl)imidazole (N5-CAIR route)
Step 1 of 2: 5-(carboxyamino)imidazole ribonucleotide synthase (EC 6.3.4.18). Genes: purK (CHM34_11685, A0A235B6N7)
  5-amino-1-(5-phospho-beta-D-ribosyl)imidazole + hydrogencarbonate + ATP = 5-carboxyamino-1-(5-phospho-D-ribosyl)imidazole + ADP + phosphate + 2 H(+) [RHEA:19317]
Step 2 of 2: 5-(carboxyamino)imidazole ribonucleotide mutase (EC 5.4.99.18). Genes: purE (CHM34_11690, A0A235B5H4)
  5-carboxyamino-1-(5-phospho-D-ribosyl)imidazole + H(+) = 5-amino-1-(5-phospho-D-ribosyl)imidazole-4-carboxylate [RHEA:13193]

Sub-pathway: 5-amino-1-(5-phospho-D-ribosyl)imidazole-4-carboxamide from 5-amino-1-(5-phospho-D-ribosyl)imidazole-4-carboxylate
Step 1 of 2: phosphoribosylaminoimidazolesuccinocarboxamide synthase (EC 6.3.2.6). Genes: purC (CHM34_11675, A0A235B5K0)
  5-amino-1-(5-phospho-D-ribosyl)imidazole-4-carboxylate + L-aspartate + ATP = (2S)-2-[5-amino-1-(5-phospho-beta-D-ribosyl)imidazole-4-carboxamido]succinate + ADP + phosphate + 2 H(+) [RHEA:22628]
Step 2 of 2: adenylosuccinate lyase (EC 4.3.2.2). Genes: CHM34_11680 (A0A235B5G5)
  (2S)-2-[5-amino-1-(5-phospho-beta-D-ribosyl)imidazole-4-carboxamido]succinate = 5-amino-1-(5-phospho-beta-D-ribosyl)imidazole-4-carboxamide + fumarate [RHEA:23920]
  N(6)-(1,2-dicarboxyethyl)-AMP = fumarate + AMP [RHEA:16853]

Sub-pathway: formate from 10-formyl-5,6,7,8-tetrahydrofolate
Step 1 of 1: formyltetrahydrofolate deformylase (EC 3.5.1.10). Genes: purU (CHM34_04750, A0A235B9V0)
  (6R)-10-formyltetrahydrofolate + H2O = (6S)-5,6,7,8-tetrahydrofolate + formate + H(+) [RHEA:19833]

Pathway: IMP biosynthesis via de novo pathway (purine metabolism) in Paludifilum halophilum.
